# Propanoate metabolism - Chenopodium quinoa (quinoa)
KEGG pathway cqi00640
Organism: Chenopodium quinoa (quinoa) (Eukaryotes > Plants > Eudicots > Goosefoot family)
Genes are placed on KEGG's reference pathway by orthology. The organism may not use every step.
Only part of this genome's gene assignments is listed here.
Class: Metabolism > Carbohydrate metabolism

## Malonate semialdehyde pathway, propanoyl-CoA => acetyl-CoA (module M00013, partly present)
1) Propanoyl-CoA <=> Propenoyl-CoA. Propanoyl-CoA + Oxygen <=> Propenoyl-CoA + Hydrogen peroxide (R12356, EC 1.3.3.6). Catalysed by acyl-CoA oxidase: 110682188, 110689989, 110710870, 110718230, 110722825, 110732363, 110733915.
2) Propenoyl-CoA <=> 3-Hydroxypropionyl-CoA. 3-Hydroxypropionyl-CoA <=> Propenoyl-CoA + H2O (R03045, EC 4.2.1.17). Catalysed by enoyl-CoA hydratase: 110697293, 110738220.
3) 3-Hydroxypropionyl-CoA => 3-Hydroxypropanoate. 3-Hydroxypropanoate + CoA <=> 3-Hydroxypropionyl-CoA + H2O (R03158, EC 3.1.2.4). Catalysed by 3-hydroxyisobutyryl-CoA hydrolase: 110688838, 110691911, 110696477, 110701965, 110702349, 110705650, 110707829, 110707845, 110714056, 110721499, 110729074, 110729092, 110729093, 110729094.
4) 3-Hydroxypropanoate <=> 3-Oxopropanoate. 3-Hydroxypropanoate + NAD+ <=> 3-Oxopropanoate + NADH + H+ (R01608, EC 1.1.1.59). Catalysed by 3-hydroxyisobutyrate/3-hydroxypropionate dehydrogenase: 110702117, 110728509.
5) 3-Oxopropanoate => Acetyl-CoA. 3-Oxopropanoate + CoA + NAD+ <=> Acetyl-CoA + CO2 + NADH + H+ (R00705, EC 1.2.1.18, 1.2.1.27). Catalysed by malonate-semialdehyde dehydrogenase (acetylating) / methylmalonate-semialdehyde dehydrogenase: 110682104, 110685080, 110685083, 110694264, 110740061. Alternatively: 3-Oxopropanoate + CoA + NADP+ <=> Acetyl-CoA + CO2 + NADPH + H+ (R00706, EC 1.2.1.18). Catalysed by malonate-semialdehyde dehydrogenase (acetylating) / methylmalonate-semialdehyde dehydrogenase: 110682104, 110685080, 110685083, 110694264, 110740061.

## Further reactions
  (2S,3R)-3-Hydroxybutane-1,2,3-tricarboxylate <=> Succinate. (2S,3R)-3-Hydroxybutane-1,2,3-tricarboxylate <=> Pyruvate + Succinate (R00409, EC 4.1.3.30). Catalysed by isocitrate/methylisocitrate lyase: 110698310, 110721907.
  Propanoyl-CoA <=> Propionyladenylate. Propionyladenylate + CoA <=> AMP + Propanoyl-CoA (R00926, EC 6.2.1.1). Catalysed by acetyl-CoA synthetase: 110688708, 110702658.
  Propionyladenylate <=> Propanoate. ATP + Propanoate <=> Diphosphate + Propionyladenylate (R01354, EC 6.2.1.1). Catalysed by acetyl-CoA synthetase: 110688708, 110702658.
  Thiamin diphosphate + 2-Oxobutanoate => 2-(alpha-Hydroxypropyl)thiamine diphosphate. 2-Oxobutanoate + Thiamin diphosphate <=> 2-(alpha-Hydroxypropyl)thiamine diphosphate + CO2 (R10996, EC 1.2.4.4). Catalysed by 2-oxoisovalerate dehydrogenase E1 component subunit alpha: 110685903; 2-oxoisovalerate dehydrogenase E1 component subunit beta: 110696259.
  2-(alpha-Hydroxypropyl)thiamine diphosphate + Enzyme N6-(lipoyl)lysine <=> Enzyme N6-(S-propyldihydrolipoyl)lysine + Thiamin diphosphate (R10997, EC 1.2.4.4). Catalysed by 2-oxoisovalerate dehydrogenase E1 component subunit alpha: 110685903; 2-oxoisovalerate dehydrogenase E1 component subunit beta: 110696259.
  Enzyme N6-(S-propyldihydrolipoyl)lysine => Enzyme N6-(dihydrolipoyl)lysine + Propanoyl-CoA. Propanoyl-CoA + Enzyme N6-(dihydrolipoyl)lysine <=> CoA + Enzyme N6-(S-propyldihydrolipoyl)lysine (R10998, EC 2.3.1.168). Catalysed by 2-oxoisovalerate dehydrogenase E2 component (dihydrolipoyl transacylase): 110707501.
  Enzyme N6-(dihydrolipoyl)lysine => Enzyme N6-(lipoyl)lysine. Enzyme N6-(dihydrolipoyl)lysine + NAD+ <=> Enzyme N6-(lipoyl)lysine + NADH + H+ (R07618, EC 1.8.1.4). Catalysed by dihydrolipoyl dehydrogenase: 110697208, 110718206, 110722076, 110738060.
  Acetyl-CoA => Malonyl-CoA. ATP + Acetyl-CoA + HCO3- <=> ADP + Orthophosphate + Malonyl-CoA (R00742, EC 6.4.1.2). Catalysed by acetyl-CoA carboxylase, biotin carboxylase subunit: 110696754; acetyl-CoA carboxylase carboxyl transferase subunit alpha: 110684911, 110722432; acetyl-CoA carboxylase carboxyl transferase subunit beta: accD (32958952); acetyl-CoA carboxylase biotin carboxyl carrier protein: 110706559, 110734348.
  Malonyl-CoA => Acetyl-CoA. Malonyl-CoA <=> Acetyl-CoA + CO2 (R00233, EC 4.1.1.9). Catalysed by malonyl-CoA decarboxylase: 110687404, 110731298.
  (S)-Methylmalonate semialdehyde => Propanoyl-CoA. (S)-Methylmalonate semialdehyde + CoA + NAD+ <=> Propanoyl-CoA + CO2 + NADH + H+ (R00935, EC 1.2.1.27). Catalysed by malonate-semialdehyde dehydrogenase (acetylating) / methylmalonate-semialdehyde dehydrogenase: 110682104, 110685080, 110685083, 110694264, 110740061.
  Succinate <=> Succinyl-CoA. GTP + Succinate + CoA <=> GDP + Orthophosphate + Succinyl-CoA (R00432, EC 6.2.1.4). Catalysed by succinyl-CoA synthetase alpha subunit: 110702094, 110716262; succinyl-CoA synthetase beta subunit: 110681960, 110695123.
  2-Hydroxybutanoic acid <=> 2-Oxobutanoate. 2-Hydroxybutanoic acid + NAD+ <=> 2-Oxobutanoate + NADH + H+ (R01000, EC 1.1.1.27). Catalysed by L-lactate dehydrogenase: 110704635.
